Porphyrin and chlorophyll metabolism in Arabidopsis lyrata subsp. lyrata
Subsystem of Path2Models BMID000000141464, a genome-scale metabolic model of Arabidopsis lyrata subsp. lyrata. It holds 44 reactions and 50 genes.
The model assigns no subsystems; reactions are grouped by the KEGG pathway of their KEGG reaction, so a group may be only a fragment of its pathway. Arrows are two-way because the pipeline did not curate directions.

- H(+) + H2O + Pheophorbide a ⇌ H(+) + CO(2) + methanol + Pyropheophorbide a in the intracellular. pheophorbide-a hydrolase (decarboxylating) (EC 3.1.1.82), encoded by LOC9306210 [ARALYDRAFT_493208].
- 2 CO(2) + 2 5'-deoxyadenosine + protoporphyrinogen(2-) + 2 L-methionine zwitterion ⇌ 2 S-adenosyl-L-methionine + coproporphyrinogen III(4-) in the intracellular. coproporphyrinogen-III:S-adenosyl-L-methionine oxidoreductase(decarboxylating) (EC 1.3.99.22), encoded by LOC9300920 [ARALYDRAFT_496512] or LOC9328225 [ARALYDRAFT_887500].
- S-adenosyl-L-homocysteine + magnesium-protoporphyrin IX 13-monomethyl ester ⇌ S-adenosyl-L-methionine + Mg-protoporphyrin in the intracellular. S-adenosyl-L-methionine:magnesium-protoporphyrin-IX O-methyltransferase (EC 2.1.1.11), encoded by LOC9303700 [ARALYDRAFT_492328].
- H2O + ATP + Mg(2+) + Protoporphyrin ⇌ 3 H(+) + ADP + phosphate + Mg-protoporphyrin in the intracellular. Magnesium-protoporphyrin IX chelatase (EC 6.6.1.1), encoded by LOC9328524 [ARALYDRAFT_311903] or LOC9299517 [ARALYDRAFT_494386] or LOC9309689 [ARALYDRAFT_909315] or LOC9306114 [ARALYDRAFT_914833].
- 2 H(+) + dioxygen + coproporphyrinogen III(4-) ⇌ 2 CO(2) + 2 H2O + protoporphyrinogen(2-) in the intracellular. Coproporphyrinogen:oxygen oxidoreductase(decarboxylating) (EC 1.3.3.3), encoded by LOC9328225 [ARALYDRAFT_887500] or LOC9300920 [ARALYDRAFT_496512].
- 4 H(+) + uroporphyrinogen III(8-) ⇌ 4 CO(2) + coproporphyrinogen III(4-) in the intracellular. Uroporphyrinogen-III carboxy-lyase (EC 4.1.1.37), encoded by LOC9318969 [ARALYDRAFT_478916] or LOC9315940 [ARALYDRAFT_903342].
- 4 H(+) + uroporphyrinogen I ⇌ 4 CO(2) + coproporphyrinogen I in the intracellular. Uroporphyrinogen I carboxy-lyase (EC 4.1.1.37), encoded by LOC9318969 [ARALYDRAFT_478916] or LOC9315940 [ARALYDRAFT_903342].
- 3 hydrogen peroxide + Protoporphyrin ⇌ protoporphyrinogen(2-) + 3 dioxygen in the intracellular. protoporphyrinogen-IX:oxygen oxidoreductase (EC 1.3.3.4), encoded by LOC9309724 [ARALYDRAFT_488256] or LOC9308948 [ARALYDRAFT_912062].
- 2 H2O + NADP(+) + divinyl protochlorophyllide a ⇌ H(+) + dioxygen + NADPH + 131-oxo-magnesium-protoporphyrin IX 13-monomethyl ester in the intracellular. magnesium-protoporphyrin-IX 13-monomethyl ester,NADPH:oxygen oxidoreductase (hydroxylating) (EC 1.14.13.81), encoded by LOC9312457 [ARALYDRAFT_486137].
- 2 H2O + NADP(+) + 131-oxo-magnesium-protoporphyrin IX 13-monomethyl ester ⇌ H(+) + dioxygen + NADPH + 131-hydroxy-magnesium-protoporphyrin IX 13-monomethyl ester in the intracellular. magnesium-protoporphyrin-IX 13-monomethyl ester,NADPH:oxygen oxidoreductase (hydroxylating) (EC 1.14.13.81), encoded by LOC9312457 [ARALYDRAFT_486137].
- H2O + NADP(+) + 131-hydroxy-magnesium-protoporphyrin IX 13-monomethyl ester ⇌ H(+) + dioxygen + NADPH + magnesium-protoporphyrin IX 13-monomethyl ester in the intracellular. magnesium-protoporphyrin-IX 13-monomethyl ester,NADPH:oxygen oxidoreductase (hydroxylating) (EC 1.14.13.81), encoded by LOC9312457 [ARALYDRAFT_486137].
- H2O + an oxidized electron acceptor + magnesium-protoporphyrin IX 13-monomethyl ester ⇌ AH2 + 131-hydroxy-magnesium-protoporphyrin IX 13-monomethyl ester in the intracellular. R06268, encoded by LOC9312457 [ARALYDRAFT_486137].
- AH2 + 131-oxo-magnesium-protoporphyrin IX 13-monomethyl ester ⇌ an oxidized electron acceptor + 131-hydroxy-magnesium-protoporphyrin IX 13-monomethyl ester in the intracellular. R06269, encoded by LOC9312457 [ARALYDRAFT_486137].
- AH2 + divinyl protochlorophyllide a ⇌ an oxidized electron acceptor + 131-oxo-magnesium-protoporphyrin IX 13-monomethyl ester in the intracellular. R06270, encoded by LOC9312457 [ARALYDRAFT_486137].
- 4 H(+) + 4 Fe(2+) + dioxygen ⇌ 4 Fe(3+) + 2 H2O in the intracellular. Fe(II):oxygen oxidoreductase (EC 1.16.3.1), encoded by LOC9318777 [ARALYDRAFT_478449] or LOC9317779 [ARALYDRAFT_483083] or LOC9312417 [ARALYDRAFT_486048] or LOC9309071 [ARALYDRAFT_907990].
- Fe(3+) + 3 H2O + carbon monoxide(1+) + biliverdin(2-) + FAD + globin ⇌ FADH2 + 3 dioxygen + hemoglobin in the intracellular. Hemoglobin:oxygen oxidoreductase (alpha-methylene-oxydizing, hydroxylating) (EC 1.14.99.3), encoded by LOC9323317 [ARALYDRAFT_315973] or LOC9322785 [ARALYDRAFT_475446] or LOC9316882 [ARALYDRAFT_481532].
- H(+) + dioxygen + NADPH + Pheophorbide a ⇌ NADP(+) + Red chlorophyll catabolite in the intracellular. pheophorbide-a,NADPH:oxygen oxidoreductase (biladiene-forming) (EC 1.14.12.20), encoded by LOC9311768 [ARALYDRAFT_905628].
- H(+) + NADPH + Red chlorophyll catabolite ⇌ 2 H(+) + primary fluorescent chlorophyll catabolite + NADP(+) in the intracellular. primary fluorescent chlorophyll catabolite:NADP+ oxidoreductase (EC 1.3.1.80), encoded by LOC9303041 [ARALYDRAFT_353127].
- H(+) + NADPH + divinyl protochlorophyllide a ⇌ Divinyl chlorophyllide a + NADP(+) in the intracellular. chlorophyllide-a:NADP+ 7,8-oxidoreductase (EC 1.3.1.33), encoded by LOC9328234 [ARALYDRAFT_470335] or LOC9303576 [ARALYDRAFT_492051] or LOC9302102 [ARALYDRAFT_495501].
- H(+) + NADPH + monovinyl protochlorophyllide a ⇌ NADP(+) + chlorophyllide a in the intracellular. Chlorophyllide-a:NADP+ 7,8-oxidoreductase (EC 1.3.1.33), encoded by LOC9328234 [ARALYDRAFT_470335] or LOC9303576 [ARALYDRAFT_492051] or LOC9302102 [ARALYDRAFT_495501].
- H(+) + diphosphate(3-) + chlorophyll a ⇌ H(+) + chlorophyllide a + Phytyl diphosphate in the intracellular. chlorophyllide-a:phytyl-diphosphate phytyltransferase (EC 2.5.1.62, 3.1.1.14), encoded by LOC9312173 [ARALYDRAFT_906533] or LOC9329122 [ARALYDRAFT_472193] or LOC9299705 [ARALYDRAFT_494619].
- H2O + chlorophyll a ⇌ H(+) + phytol + chlorophyllide a in the intracellular. chlorophyll chlorophyllidohydrolase (EC 3.1.1.14), encoded by LOC9329122 [ARALYDRAFT_472193] or LOC9299705 [ARALYDRAFT_494619] or LOC9312173 [ARALYDRAFT_906533].
- H(+) + phytol + chlorophyllide b ⇌ chlorophyll b + H2O in the intracellular. chlorophyll chlorophyllidohydrolase (EC 3.1.1.14), encoded by LOC9329122 [ARALYDRAFT_472193] or LOC9299705 [ARALYDRAFT_494619] or LOC9312173 [ARALYDRAFT_906533].
- H(+) + chlorophyll b + diphosphate(3-) ⇌ H(+) + Phytyl diphosphate + chlorophyllide b in the intracellular. chlorophyllide-b:phytyl-diphosphate phytyltransferase (EC 2.5.1.-, 2.5.1.62), encoded by LOC9312173 [ARALYDRAFT_906533] or LOC9329122 [ARALYDRAFT_472193] or LOC9299705 [ARALYDRAFT_494619].
- H(+) + 2 H2O + NADP(+) + chlorophyllide b ⇌ H(+) + dioxygen + NADPH + 71-hydroxychlorophyllide a in the intracellular. 7(1)-hydroxychlorophyllide-a,NADPH:oxygen 7(1)-oxidoreductase (EC 1.14.13.122), encoded by LOC9327352 [ARALYDRAFT_473812].
- H2O + NADP(+) + 71-hydroxychlorophyllide a ⇌ H(+) + dioxygen + NADPH + chlorophyllide a in the intracellular. chlorophyllide-a,NADPH:oxygen 7(1)-oxidoreductase (hydroxylating) (EC 1.14.13.122), encoded by LOC9327352 [ARALYDRAFT_473812].
- reduced ferredoxin + 2 ATP + chlorophyllide a ⇌ oxidized ferredoxin + 2 ADP + 2 phosphate + monovinyl protochlorophyllide a in the intracellular. ATP-dependent ferredoxin:protochlorophyllide-a 7,8-oxidoreductase (EC 1.3.7.7), encoded by LOC9328234 [ARALYDRAFT_470335] or LOC9303576 [ARALYDRAFT_492051] or LOC9302102 [ARALYDRAFT_495501].
- reduced ferredoxin + biliverdin(2-) ⇌ oxidized ferredoxin + (3Z)-phytochromobilin in the intracellular. (3Z)-phytochromobilin:ferredoxin oxidoreductase (EC 1.3.7.4), encoded by LOC9320783 [ARALYDRAFT_478229].
- H(+) + NADH(2-) + chlorophyllide b ⇌ NAD(+) + 71-hydroxychlorophyllide a in the intracellular. 7(1)-hydroxychlorophyllide-a:NAD+ oxidoreductase (EC 1.1.1.294), encoded by LOC9307192 [ARALYDRAFT_487276] or LOC9299231 [ARALYDRAFT_497065].
- H(+) + NADPH + chlorophyllide b ⇌ NADP(+) + 71-hydroxychlorophyllide a in the intracellular. 7(1)-hydroxychlorophyllide-a:NADP+ oxidoreductase (EC 1.1.1.294), encoded by LOC9307192 [ARALYDRAFT_487276] or LOC9299231 [ARALYDRAFT_497065].
- H(+) + NADPH + L-glutamyl-tRNA(Glu) ⇌ (S)-4-amino-5-oxopentanoic acid zwitterion + NADP(+) + tRNA(Glu) in the intracellular. L-glutamate-semialdehyde: NADP+ oxidoreductase(L-glutamyl-tRNA(Glu)-forming) (EC 1.2.1.70), encoded by LOC9328600 [ARALYDRAFT_471105] or LOC9324318 [ARALYDRAFT_475445] or LOC9317234 [ARALYDRAFT_902154].
- 5-aminolevulinate ⇌ (S)-4-amino-5-oxopentanoic acid zwitterion in the intracellular. (S)-4-Amino-5-oxopentanoate 4,5-aminomutase (EC 5.4.3.8), encoded by LOC9300931 [ARALYDRAFT_496546] or LOC9311990 [ARALYDRAFT_906125].
- H(+) + chlorophyll b + NADPH ⇌ 71-hydroxychlorophyll a + NADP(+) in the intracellular. 7(1)-hydroxychlorophyll-a:NADP+ oxidoreductase (EC 1.1.1.294), encoded by LOC9307192 [ARALYDRAFT_487276] or LOC9299231 [ARALYDRAFT_497065].
- H(+) + NADH(2-) + chlorophyll b ⇌ 71-hydroxychlorophyll a + NAD(+) in the intracellular. 7(1)-hydroxychlorophyll-a:NAD+ oxidoreductase (EC 1.1.1.294), encoded by LOC9307192 [ARALYDRAFT_487276] or LOC9299231 [ARALYDRAFT_497065].
- 3 H(+) + H(+) + Geranylgeranyl diphosphate + 3 NADPH + Bacteriochlorophyllide a ⇌ diphosphate(3-) + bacteriochlorophyll a + 3 NADP(+) in the intracellular. R09058, encoded by LOC9312173 [ARALYDRAFT_906533] or LOC9325042 [ARALYDRAFT_476582].
- 3 H(+) + Bacteriochlorophyllide b + Geranylgeranyl diphosphate + 3 NADPH ⇌ diphosphate(3-) + 3 NADP(+) + Bacterio-chlorophyll b in the intracellular. R09057, encoded by LOC9312173 [ARALYDRAFT_906533] or LOC9325042 [ARALYDRAFT_476582].
- H2O + heme b + Farnesyl diphosphate ⇌ diphosphate(3-) + ferroheme o in the intracellular. protoheme IX farnesyltransferase (EC 2.5.1.-), encoded by LOC9316189 [ARALYDRAFT_483579].
- ferroheme o ⇌ heme a in the intracellular. R07412, encoded by LOC9324519 [ARALYDRAFT_475683] or LOC9324580 [ARALYDRAFT_475757] or LOC9302200 [ARALYDRAFT_918750].
- ATP + L-glutamate + tRNA(Glu) ⇌ diphosphate(3-) + AMP + L-glutamyl-tRNA(Glu) in the intracellular. L-glutamate:tRNA(Glu) ligase (AMP-forming) (EC 6.1.1.17, 6.1.1.24), encoded by LOC9308294 [ARALYDRAFT_489491] or LOC9302661 [ARALYDRAFT_496600].
- Protoporphyrin + 3 Menaquinol ⇌ protoporphyrinogen(2-) + 3 Menaquinone in the intracellular. protoporphyrinogen IX:menaquinone oxidoreductase (EC 1.3.5.3), encoded by LOC9309724 [ARALYDRAFT_488256] or LOC9308948 [ARALYDRAFT_912062].
- 2 H(+) + heme b ⇌ Fe(2+) + Protoporphyrin in the intracellular. protoheme ferro-lyase (protoporphyrin-forming) (EC 4.99.1.1), encoded by LOC9315330 [ARALYDRAFT_481950] or LOC9310362 [ARALYDRAFT_489449].
- H2O + uroporphyrinogen III(8-) ⇌ preuroporphyrinogen(8-) in the intracellular. Hydroxymethylbilane hydro-lyase(cyclizing) (EC 4.2.1.75), encoded by LOC9316874 [ARALYDRAFT_481514].
- H2O + 4 porphobilinogen(1-) ⇌ 4 NH4(+) + preuroporphyrinogen(8-) in the intracellular. porphobilinogen:(4-[2-carboxyethyl]-3-[carboxymethyl]pyrrol-2-yl)methyltransferase (hydrolysing) (EC 2.5.1.61, 4.2.1.24, 4.3.1.8), encoded by LOC9307385 [ARALYDRAFT_908776].
- H(+) + 2 H2O + porphobilinogen(1-) ⇌ 2 5-aminolevulinate in the intracellular. 5-aminolevulinate hydro-lyase (adding 5-aminolevulinate and cyclizing; porphobilinogen-forming) (EC 4.2.1.24), encoded by LOC9330048 [ARALYDRAFT_314128] or LOC9324795 [ARALYDRAFT_339208].